Organism: Methylobacterium terricola. Proteins placed by automatic annotation (unreviewed entries).

Sub-pathway: D-ribose 5-phosphate from D-ribulose 5-phosphate (non-oxidative stage)
Step 1 of 1: ribose-5-phosphate isomerase (EC 5.3.1.6). Genes: rpiA (FF100_06285, A0A5C4LQU0)
  aldehydo-D-ribose 5-phosphate = D-ribulose 5-phosphate [RHEA:14657]

Sub-pathway: D-glyceraldehyde 3-phosphate and beta-D-fructose 6-phosphate from D-ribose 5-phosphate and D-xylulose 5-phosphate (non-oxidative stage)
Step 2 of 3: transaldolase (EC 2.2.1.2). Genes: tal (FF100_21600, A0A5C4LET5)
  D-sedoheptulose 7-phosphate + D-glyceraldehyde 3-phosphate = D-erythrose 4-phosphate + beta-D-fructose 6-phosphate [RHEA:17053]

Sub-pathway: D-ribulose 5-phosphate from D-glucose 6-phosphate (oxidative stage)
Step 1 of 3: glucose-6-phosphate dehydrogenase (NADP(+)) (EC 1.1.1.49); glucose-6-phosphate dehydrogenase [NAD(P)(+)] (EC 1.1.1.363). Genes: zwf (FF100_35200, A0A5C4L6A1), zwf (FF100_26055, A0A5C4LAC4), zwf (FF100_21590, A0A5C4LC03)
  D-glucose 6-phosphate + NADP(+) = 6-phospho-D-glucono-1,5-lactone + NADPH + H(+) [RHEA:15841]
Step 2 of 3: 6-phosphogluconolactonase (EC 3.1.1.31). Genes: pgl (FF100_21585, A0A5C4LC26)
  6-phospho-D-glucono-1,5-lactone + H2O = 6-phospho-D-gluconate + H(+) [RHEA:12556]

Not placed at a step:
Other members. Genes: gnd (FF100_21595, A0A5C4LDH6)

Pathway: pentose phosphate pathway (carbohydrate degradation) in Methylobacterium terricola.
